Organism: Bifidobacterium anseris. Proteins placed by automatic annotation (unreviewed entries).

Member: D-alanine--D-alanine ligase (EC 6.3.2.4). Genes: ddl (CGZ88_1291, A0A2N5IXX5)
  2 D-alanine + ATP = D-alanyl-D-alanine + ADP + phosphate + H(+) [RHEA:11224]
Member: UDP-N-acetylmuramate dehydrogenase (EC 1.3.1.98). Genes: murB (CGZ88_1422, A0A2N5IY94)
  UDP-N-acetyl-alpha-D-muramate + NADP(+) = UDP-N-acetyl-3-O-(1-carboxyvinyl)-alpha-D-glucosamine + NADPH + H(+) [RHEA:12248]
Member: glutamate racemase (EC 5.1.1.3). Genes: murI (CGZ88_0015, A0A2N5J0X8)
  L-glutamate = D-glutamate [RHEA:12813]
Member: UDP-N-acetylmuramoyl-L-alanine--D-glutamate ligase (EC 6.3.2.9). Genes: murD (CGZ88_0079, A0A2N5J141)
  UDP-N-acetyl-alpha-D-muramoyl-L-alanine + D-glutamate + ATP = UDP-N-acetyl-alpha-D-muramoyl-L-alanyl-D-glutamate + ADP + phosphate + H(+) [RHEA:16429]
Member: UDP-N-acetylglucosamine 1-carboxyvinyltransferase (EC 2.5.1.7). Genes: murA (CGZ88_1288, A0A2N5IXW4)
  phosphoenolpyruvate + UDP-N-acetyl-alpha-D-glucosamine = UDP-N-acetyl-3-O-(1-carboxyvinyl)-alpha-D-glucosamine + phosphate [RHEA:18681]
Member: UDP-N-acetylmuramate--L-alanine ligase (EC 6.3.2.8). Genes: murC (CGZ88_0082, A0A2N5J131)
  UDP-N-acetyl-alpha-D-muramate + L-alanine + ATP = UDP-N-acetyl-alpha-D-muramoyl-L-alanine + ADP + phosphate + H(+) [RHEA:23372]
Member: UDP-N-acetylmuramoyl-tripeptide--D-alanyl-D-alanine ligase (EC 6.3.2.10). Genes: murF (CGZ88_0077, A0A2N5J120)
  D-alanyl-D-alanine + UDP-N-acetyl-alpha-D-muramoyl-L-alanyl-gamma-D-glutamyl-meso-2,6-diaminopimelate + ATP = UDP-N-acetyl-alpha-D-muramoyl-L-alanyl-gamma-D-glutamyl-meso-2,6-diaminopimeloyl-D-alanyl-D-alanine + ADP + phosphate + H(+) [RHEA:28374]
Member: phospho-N-acetylmuramoyl-pentapeptide-transferase (EC 2.7.8.13). Genes: mraY (CGZ88_0078, A0A2N5J121)
  UDP-N-acetyl-alpha-D-muramoyl-L-alanyl-gamma-D-glutamyl-meso-2,6-diaminopimeloyl-D-alanyl-D-alanine + di-trans,octa-cis-undecaprenyl phosphate = di-trans,octa-cis-undecaprenyl diphospho-N-acetyl-alpha-D-muramoyl-L-alanyl-D-glutamyl-meso-2,6-diaminopimeloyl-D-alanyl-D-alanine + UMP [RHEA:28386]
Member: undecaprenyldiphospho-muramoylpentapeptide beta-N-acetylglucosaminyltransferase (EC 2.4.1.227). Genes: murG (CGZ88_0081, A0A2N5J128)
  di-trans,octa-cis-undecaprenyl diphospho-N-acetyl-alpha-D-muramoyl-L-alanyl-D-glutamyl-meso-2,6-diaminopimeloyl-D-alanyl-D-alanine + UDP-N-acetyl-alpha-D-glucosamine = di-trans,octa-cis-undecaprenyl diphospho-[N-acetyl-alpha-D-glucosaminyl-(1->4)]-N-acetyl-alpha-D-muramoyl-L-alanyl-D-glutamyl-meso-2,6-diaminopimeloyl-D-alanyl-D-alanine + UDP + H(+) [RHEA:31227]
Member: lipid II isoglutaminyl synthase (glutamine-hydrolyzing) (EC 6.3.5.13); glutaminase (EC 3.5.1.2). Genes: gatD (CGZ88_1234, A0A2N5IXR7)
  beta-D-GlcNAc-(1->4)-Mur2Ac(oyl-L-Ala-gamma-D-Glu-L-Lys-D-Ala-D-Ala)-di-trans,octa-cis-undecaprenyl diphosphate + L-glutamine + ATP + H2O = beta-D-GlcNAc-(1->4)-Mur2Ac(oyl-L-Ala-D-isoglutaminyl-L-Lys-D-Ala-D-Ala)-di-trans,octa-cis-undecaprenyl diphosphate + L-glutamate + ADP + phosphate + H(+) [RHEA:57928]
  L-glutamine + H2O = L-glutamate + NH4(+) [RHEA:15889]
Member: lipid II isoglutaminyl synthase (glutamine-hydrolyzing) (EC 6.3.5.13). Genes: murT (CGZ88_1233, A0A2N5IXQ6)
  beta-D-GlcNAc-(1->4)-Mur2Ac(oyl-L-Ala-gamma-D-Glu-L-Lys-D-Ala-D-Ala)-di-trans,octa-cis-undecaprenyl diphosphate + L-glutamine + ATP + H2O = beta-D-GlcNAc-(1->4)-Mur2Ac(oyl-L-Ala-D-isoglutaminyl-L-Lys-D-Ala-D-Ala)-di-trans,octa-cis-undecaprenyl diphosphate + L-glutamate + ADP + phosphate + H(+) [RHEA:57928]
  beta-D-GlcNAc-(1->4)-Mur2Ac(oyl-L-Ala-gamma-D-O-P-Glu-L-Lys-D-Ala-D-Ala)-di-trans,octa-cis-undecaprenyl diphosphate + NH4(+) = beta-D-GlcNAc-(1->4)-Mur2Ac(oyl-L-Ala-D-isoglutaminyl-L-Lys-D-Ala-D-Ala)-di-trans,octa-cis-undecaprenyl diphosphate + phosphate + H(+) [RHEA:57932]
  beta-D-GlcNAc-(1->4)-Mur2Ac(oyl-L-Ala-gamma-D-Glu-L-Lys-D-Ala-D-Ala)-di-trans,octa-cis-undecaprenyl diphosphate + ATP = beta-D-GlcNAc-(1->4)-Mur2Ac(oyl-L-Ala-gamma-D-O-P-Glu-L-Lys-D-Ala-D-Ala)-di-trans,octa-cis-undecaprenyl diphosphate + ADP [RHEA:59488]
Other members. Genes: CGZ88_0111 (A0A2N5J164), CGZ88_0478 (A0A2N5J289)

Pathway: peptidoglycan biosynthesis (cell wall biogenesis) in Bifidobacterium anseris.
